L-tryptophan degradation via kynurenine pathway in Xanthomonas hyacinthi

Class: Amino-acid degradation. Proteins placed by automatic annotation (unreviewed entries).

Sub-pathway: L-kynurenine from L-tryptophan
Step 1 of 2: tryptophan 2,3-dioxygenase (EC 1.13.11.11). Genes: kynA (XhyaCFBP1156_10485, A0A2S7EWC2)
  L-tryptophan + O2 = N-formyl-L-kynurenine [RHEA:24536]
